A KEGG organism pathway
Organism: Streptomyces vinaceusdrappus (Prokaryotes > Bacteria > Actinomycetota > Streptomyces)
Projected from a reference pathway through KEGG orthologs, so not all of it need apply to this organism.
Only part of this genome's gene assignments is listed here.

[Reactions]
* 3-[(1-Carboxyvinyl)oxy]benzoate => 6-Amino-6-deoxyfutalosine. S-Adenosyl-L-methionine + 3-[(1-Carboxyvinyl)oxy]benzoate + H2O <=> 6-Amino-6-deoxyfutalosine + L-Methionine + HCO3- (R10667, EC 2.5.1.120). Catalysed by aminodeoxyfutalosine synthase: mqnE (N6Q81_20120).
* Dehypoxanthine futalosine => Cyclic dehypoxanthine futalosine. Dehypoxanthine futalosine + S-Adenosyl-L-methionine <=> Cyclic dehypoxanthine futalosine + 5'-Deoxyadenosine + L-Methionine (R08588, EC 1.21.98.1). Catalysed by cyclic dehypoxanthinyl futalosine synthase: mqnC (N6Q81_20370).
* Phylloquinone => Phylloquinol. Phylloquinone + NADH + H+ <=> Phylloquinol + NAD+ (R03816, EC 1.6.5.2). Catalysed by NAD(P)H dehydrogenase (quinone): wrbA (N6Q81_00610).
* Menaquinone => Menaquinol. Menaquinone + H+ + NADH <=> Menaquinol + NAD+ (R02964, EC 1.6.5.2). Catalysed by NAD(P)H dehydrogenase (quinone): wrbA.

The pathway described above: Ubiquinone and other terpenoid-quinone biosynthesis - Streptomyces vinaceusdrappus
KEGG pathway svq00130
Class: Metabolism > Metabolism of cofactors and vitamins
